L-histidine biosynthesis in Prevotella dentalis DSM 3688

Class: Amino-acid biosynthesis. Proteins placed by automatic annotation (unreviewed entries).

Sub-pathway: L-histidine from 5-phospho-alpha-D-ribose 1-diphosphate
Step 1 of 9: ATP phosphoribosyltransferase (EC 2.4.2.17). Genes: hisG (Prede_0672, F9CZQ7)
  1-(5-phospho-beta-D-ribosyl)-ATP + diphosphate = 5-phospho-alpha-D-ribose 1-diphosphate + ATP [RHEA:18473]
Step 3 of 9: phosphoribosyl-AMP cyclohydrolase (EC 3.5.4.19); phosphoribosyl-ATP diphosphatase (EC 3.6.1.31). Genes: hisI (Prede_0594, F9CZY9)
  1-(5-phospho-beta-D-ribosyl)-5'-AMP + H2O = 1-(5-phospho-beta-D-ribosyl)-5-[(5-phospho-beta-D-ribosylamino)methylideneamino]imidazole-4-carboxamide [RHEA:20049]
  1-(5-phospho-beta-D-ribosyl)-ATP + H2O = 1-(5-phospho-beta-D-ribosyl)-5'-AMP + diphosphate + H(+) [RHEA:22828]
Step 4 of 9: 1-(5-phosphoribosyl)-5-[(5-phosphoribosylamino)methylideneamino]imidazole-4-carboxamide isomerase (EC 5.3.1.16). Genes: hisA (Prede_0592, F9CZZ1)
  1-(5-phospho-beta-D-ribosyl)-5-[(5-phospho-beta-D-ribosylamino)methylideneamino]imidazole-4-carboxamide = 5-[(5-phospho-1-deoxy-D-ribulos-1-ylimino)methylamino]-1-(5-phospho-beta-D-ribosyl)imidazole-4-carboxamide [RHEA:15469]
Step 5 of 9: imidazole glycerol-phosphate synthase (EC 4.3.2.10). Genes: hisF (Prede_0593, F9CZZ0)
  5-[(5-phospho-1-deoxy-D-ribulos-1-ylimino)methylamino]-1-(5-phospho-beta-D-ribosyl)imidazole-4-carboxamide + L-glutamine = D-erythro-1-(imidazol-4-yl)glycerol 3-phosphate + 5-amino-1-(5-phospho-beta-D-ribosyl)imidazole-4-carboxamide + L-glutamate + H(+) [RHEA:24793]
Step 5 of 9: imidazole glycerol-phosphate synthase (EC 4.3.2.10); glutaminase (EC 3.5.1.2). Genes: hisH (Prede_0591, F9CZZ2)
  5-[(5-phospho-1-deoxy-D-ribulos-1-ylimino)methylamino]-1-(5-phospho-beta-D-ribosyl)imidazole-4-carboxamide + L-glutamine = D-erythro-1-(imidazol-4-yl)glycerol 3-phosphate + 5-amino-1-(5-phospho-beta-D-ribosyl)imidazole-4-carboxamide + L-glutamate + H(+) [RHEA:24793]
  L-glutamine + H2O = L-glutamate + NH4(+) [RHEA:15889]
Step 6 of 9: imidazoleglycerol-phosphate dehydratase (EC 4.2.1.19); histidinol-phosphatase (EC 3.1.3.15). Genes: hisB (Prede_1796, L0JES1)
  D-erythro-1-(imidazol-4-yl)glycerol 3-phosphate = 3-(imidazol-4-yl)-2-oxopropyl phosphate + H2O [RHEA:11040]
  L-histidinol phosphate + H2O = L-histidinol + phosphate [RHEA:14465]
Step 7 of 9: histidinol-phosphate transaminase (EC 2.6.1.9). Genes: hisC (Prede_0674, F9CZQ5)
  L-histidinol phosphate + 2-oxoglutarate = 3-(imidazol-4-yl)-2-oxopropyl phosphate + L-glutamate [RHEA:23744]
Step 9 of 9: histidinol dehydrogenase (EC 1.1.1.23). Genes: hisD (Prede_0673, F9CZQ6)
  L-histidinol + 2 NAD(+) + H2O = L-histidine + 2 NADH + 3 H(+) [RHEA:20641]
